A KEGG organism pathway
Organism: Puribacter membranae HTMS3
Derived from the reference map by orthology, which does not show that the pathway is active here.
Only part of this genome's gene assignments is listed here.

## Reactions
- alpha-D-Glucosamine 1-phosphate => N-Acetyl-alpha-D-glucosamine 1-phosphate. Acetyl-CoA + alpha-D-Glucosamine 1-phosphate <=> CoA + N-Acetyl-alpha-D-glucosamine 1-phosphate (R05332, EC 2.3.1.157). Catalysed by bifunctional UDP-N-acetylglucosamine pyrophosphorylase / glucosamine-1-phosphate N-acetyltransferase: glmU (HTMS3_01810).
- N-Acetyl-alpha-D-glucosamine 1-phosphate => UDP-N-acetyl-alpha-D-glucosamine. UTP + N-Acetyl-alpha-D-glucosamine 1-phosphate <=> Diphosphate + UDP-N-acetyl-alpha-D-glucosamine (R00416, EC 2.7.7.23). Catalysed by bifunctional UDP-N-acetylglucosamine pyrophosphorylase / glucosamine-1-phosphate N-acetyltransferase: glmU.
- UDP-glucose <=> UDP-alpha-D-galactose (R00291, EC 5.1.3.2). Catalysed by UDP-glucose 4-epimerase: galE (HTMS3_18320).

Name of this pathway: Amino sugar and nucleotide sugar metabolism - Puribacter membranae HTMS3
KEGG pathway pmem00520
Class: Metabolism > Glycan biosynthesis and metabolism
